A KEGG organism pathway
Organism: Puma concolor (puma) (Eukaryotes > Animals > Mammals > Carnivora)
Genes are placed on KEGG's reference pathway by orthology. The organism may not use every step.

Interactions and regulation (reference wiring, genes placed by orthology):
- HGS binds TSG101.
- PPIA/112857316 [PPIA] binds TNPO3.
- TNPO3 binds CPSF7/CPSF6.
- CPSF7/CPSF6 binds TNPO3.
- TNPO3 binds PPIA/112857316 [PPIA].
- RAN binds XPO1.
- AFF4 binds CDK9, CCNT1/CCNT2, ELL/ELL3/ELL2 and MLLT1/MLLT3.
- CDK9 phosphorylates NELFB/NELFCD and SUPT4H1/SUPT5H.

Genes:
- FURIN (112856511): furin [K01349; EC 3.4.21.75]
- CDK9 (112850236): cyclin-dependent kinase 9 [K02211; EC 2.7.11.22, 2.7.11.23]
- 112857316: LOW QUALITY PROTEIN: peptidyl-prolyl cis-trans isomerase E-like [K03767; EC 5.2.1.8]
- PPIA (112859862): peptidyl-prolyl cis-trans isomerase A [K03767; EC 5.2.1.8]
- CXCR4 (112848859): C-X-C chemokine receptor type 4 [K04189]
- CREBBP (112853175): CREB-binding protein [K04498; EC 2.3.1.48]
- EP300 (112863262): histone acetyltransferase p300 [K04498; EC 2.3.1.48]
- KAT2B (112850038): histone acetyltransferase [K06062; EC 2.3.1.48]
- KAT2A (112854096): histone acetyltransferase [K06062; EC 2.3.1.48]
- CD4 (112867903): LOW QUALITY PROTEIN: T-cell surface glycoprotein CD4 [K06454]
- RAN (112854970): GTP-binding nuclear protein Ran [K07936]
- PIN1 (112852600): peptidyl-prolyl cis-trans isomerase NIMA-interacting 1 [K09578; EC 5.2.1.8]
- MAP1S (112853018): microtubule-associated protein 1S [K10429]
- MAP1A (112856051): microtubule-associated protein 1A [K10429]
- MAP1B (112860882): microtubule-associated protein 1B [K10429]
- 112864903: tripartite motif-containing protein 5 [K10648; EC 2.3.2.27]
- SMARCB1 (112870520): SWI/SNF-related matrix-associated actin-dependent regulator of chromatin subfamily B member 1 isoform X1 [K11648]
- HGS (112864624): hepatocyte growth factor-regulated tyrosine kinase substrate [K12182]
- TSG101 (112865104): tumor susceptibility gene 101 protein [K12183]
- CHMP4A (112855405): LOW QUALITY PROTEIN: charged multivesicular body protein 4a [K12194]
- CHMP4B (112869054): charged multivesicular body protein 4b [K12194]
- VPS4A (112857257): vacuolar protein sorting-associated protein 4A [K12196]
- VPS4B (112868119): vacuolar protein sorting-associated protein 4B [K12196]
- PDCD6IP (112850087): programmed cell death 6-interacting protein [K12200]
- XPO1 (112868878): exportin-1 [K14290]
- NUP153 (112853627): nuclear pore complex protein Nup153 isoform X1 [K14296]
- CPSF7 (112852047): cleavage and polyadenylation specificity factor subunit 7 [K14398]
- CPSF6 (112863828): cleavage and polyadenylation specificity factor subunit 6 [K14398]
- MX1 (112849462): interferon-induced GTP-binding protein Mx [K14754]
- SUPT4H1 (112852414): transcription elongation factor SPT4 [K15171]
- SUPT5H (112851302): transcription elongation factor SPT5 [K15172]
- NELFB (112860765): negative elongation factor B [K15180]
- NELFCD (112868805): negative elongation factor C/D [K15181]
- ELL (112852916): RNA polymerase II elongation factor ELL [K15183]
- ELL3 (112856041): RNA polymerase II elongation factor ELL3 [K15183]
- ELL2 (112861101): RNA polymerase II elongation factor ELL2 [K15183]
- AFF4 (112860330): AF4/FMR2 family member 4 [K15185]
- MLLT1 (112852864): YEATS domain-containing protein 1/3 [K15187]
- MLLT3 (112857386): YEATS domain-containing protein 1/3 [K15187]
- CCNT1 (112867547): cyclin T [K15188]
- CCNT2 (112872245): cyclin T [K15188]
- TNPO3 (112866647): transportin-3 isoform X1 [K15436]
- BICD1 (112867821): protein bicaudal D homolog 1 [K18739]
- BICD2 (112868572): protein bicaudal D homolog 2 isoform X1 [K18739]
- 112863515: DNA dC->dU-editing enzyme APOBEC3-like [K18750; EC 3.5.4.-]
- SAMHD1 (112869517): deoxynucleoside triphosphate triphosphohydrolase SAMHD1 [K22544; EC 3.1.5.-]
- PSIP1 (112861647): PC4 and SFRS1-interacting protein [K25057]
- SERINC5 (112861401): serine incorporator 5 [K25655]
- SERINC3 (112869493): serine incorporator 3 [K25661]
- MDFIC (112866388): MyoD family inhibitor domain-containing protein [K27688]

This pathway is Viral life cycle - HIV-1 - Puma concolor (puma).
KEGG pathway pcoo03250
Class: Genetic Information Processing > Information processing in viruses
